Organism: Fusarium longipes. Proteins placed by automatic annotation (unreviewed entries).

Sub-pathway: acetoacetate and fumarate from L-phenylalanine
Step 6 of 6: fumarylacetoacetase (EC 3.7.1.2). Genes: FLONG3_5807 (A0A395SRP2), FLONG3_4074 (A0A395SZE0), FLONG3_3531 (A0A395T2F1), FLONG3_570 (A0A395TB07)
  4-fumarylacetoacetate + H2O = acetoacetate + fumarate + H(+) [RHEA:10244]

Not placed at a step:
Other members. Genes: FLONG3_10359 (A0A395RQD9), FLONG3_4409 (A0A395SYC7), FLONG3_3530 (A0A395T0W4), FLONG3_2519 (A0A395T3P8)

Pathway: L-phenylalanine degradation (amino-acid degradation) in Fusarium longipes.
